Oxidative phosphorylation - Pseudomonas juntendi
KEGG pathway pju00190
Organism: Pseudomonas juntendi (Prokaryotes > Bacteria > other Gammaproteobacteria > Pseudomonas)
Genes are placed on KEGG's reference pathway by orthology. The organism may not use every step.
Class: Metabolism > Energy metabolism

[Reactions]
* Succinate + Quinone => Fumarate + Hydroquinone. Quinone + Succinate <=> Hydroquinone + Fumarate (R02164, EC 1.3.5.1). Catalysed by succinate dehydrogenase flavoprotein subunit: sdhA (L1P09_16545); succinate dehydrogenase iron-sulfur subunit: L1P09_16540; succinate dehydrogenase cytochrome b subunit: sdhC (L1P09_16555); succinate dehydrogenase membrane anchor subunit: sdhD (L1P09_16550).
* Ubiquinone + NADH + H+ => Ubiquinol + NAD+. Ubiquinone + NADH + H+ + 4 H+ <=> Ubiquinol + NAD+ + 4 H+ (R11945, EC 7.1.1.2). Catalysed by NADH-quinone oxidoreductase subunit A: L1P09_09190; NADH-quinone oxidoreductase subunit B: L1P09_09185; NADH-quinone oxidoreductase subunit E: nuoE (L1P09_09175); NADH-quinone oxidoreductase subunit F: nuoF (L1P09_09170); NADH-quinone oxidoreductase subunit G: nuoG (L1P09_09165); NADH-quinone oxidoreductase subunit H: nuoH (L1P09_09160); NADH-quinone oxidoreductase subunit I: nuoI (L1P09_09155); NADH-quinone oxidoreductase subunit J: nuoJ (L1P09_09150); NADH-quinone oxidoreductase subunit K: nuoK (L1P09_09145); NADH-quinone oxidoreductase subunit L: nuoL (L1P09_09140); NADH-quinone oxidoreductase subunit M: nuoM (L1P09_09135); NADH-quinone oxidoreductase subunit N: nuoN (L1P09_09130); NADH-quinone oxidoreductase subunit C/D: nuoC (L1P09_09180).

[Other genes on the map]
* L1P09_03075: NAD(P)/FAD-dependent oxidoreductase [K03885; EC 1.6.5.9]
* petA (L1P09_20710): ubiquinol-cytochrome c reductase iron-sulfur subunit [K00411; EC 7.1.1.8]
* L1P09_20705: cytochrome bc complex cytochrome b subunit [K00412]
* L1P09_20700: cytochrome c1 [K00413]
* cyoE (L1P09_00335): heme o synthase [K02257; EC 2.5.1.141]
* cyoE (L1P09_03915): heme o synthase [K02257; EC 2.5.1.141]
* cyoD (L1P09_03910): cytochrome o ubiquinol oxidase subunit IV [K02300]
* L1P09_00310: cytochrome c oxidase subunit 3 [K02276; EC 7.1.1.9]
* ctaD (L1P09_00300): cytochrome c oxidase subunit I [K02274; EC 7.1.1.9]
* coxB (L1P09_00295): cytochrome c oxidase subunit II [K02275; EC 7.1.1.9]
* L1P09_00305: cytochrome c oxidase assembly protein [K02258]
* L1P09_00330: COX15/CtaA family protein [K02259; EC 1.17.99.9]
* ccoN (L1P09_16835): cytochrome-c oxidase, cbb3-type subunit I [K00404; EC 7.1.1.9]
* ccoN (L1P09_16855): cytochrome-c oxidase, cbb3-type subunit I [K00404; EC 7.1.1.9]
* ccoO (L1P09_16840): cytochrome-c oxidase, cbb3-type subunit II [K00405]
* ccoO (L1P09_16860): cytochrome-c oxidase, cbb3-type subunit II [K00405]
* L1P09_16845: cbb3-type cytochrome c oxidase subunit 3 [K00407]
* L1P09_16865: CcoQ/FixQ family Cbb3-type cytochrome c oxidase assembly chaperone [K00407]
* ccoP (L1P09_16850): cytochrome-c oxidase, cbb3-type subunit III [K00406]
* ccoP (L1P09_16870): cytochrome-c oxidase, cbb3-type subunit III [K00406]
* cyoC (L1P09_03905): cytochrome o ubiquinol oxidase subunit III [K02299]
* cyoB (L1P09_03900): cytochrome o ubiquinol oxidase subunit I [K02298; EC 7.1.1.3]
* cyoA (L1P09_03895): ubiquinol oxidase subunit II [K02297; EC 7.1.1.3]
* L1P09_21300: cytochrome ubiquinol oxidase subunit I [K00425; EC 7.1.1.7]
* cydB (L1P09_21295): cytochrome d ubiquinol oxidase subunit II [K00426; EC 7.1.1.7]
* atpA (L1P09_25650): F0F1 ATP synthase subunit alpha [K02111; EC 7.1.2.2, 7.2.2.1]
* atpD (L1P09_25640): F0F1 ATP synthase subunit beta [K02112; EC 7.1.2.2, 7.2.2.1]
* atpG (L1P09_25645): F0F1 ATP synthase subunit gamma [K02115]
* L1P09_25655: F0F1 ATP synthase subunit delta [K02113]
* L1P09_25635: F0F1 ATP synthase subunit epsilon [K02114]
* atpB (L1P09_25670): F0F1 ATP synthase subunit A [K02108]
* L1P09_25660: F0F1 ATP synthase subunit B [K02109]
* atpE (L1P09_25665): F0F1 ATP synthase subunit C [K02110]
* ppa (L1P09_02585): inorganic diphosphatase [K01507; EC 3.6.1.1]
* ppk1 (L1P09_24260): polyphosphate kinase 1 [K00937; EC 2.7.4.1]

[Modules complete in this genome]
* Cytochrome c oxidase, cbb3-type (M00156)
* NADH:quinone oxidoreductase, prokaryotes (M00144)
* Succinate dehydrogenase, prokaryotes (M00149)
* Cytochrome bc1 complex respiratory unit (M00151)
* Cytochrome c oxidase, prokaryotes (M00155)
* Cytochrome o ubiquinol oxidase (M00417)
* F-type ATPase, prokaryotes and chloroplasts (M00157)
